AGORA2 Actinomyces massiliensis F0489: Vitamin B6 metabolism
Organism: Actinomyces massiliensis F0489
4 reactions and 5 genes.

- D-Erythrose 4-phosphate + Water + Nicotinamide adenine dinucleotide ⇌ 4-Phospho-D-erythronate + 2 proton + Nicotinamide adenine dinucleotide - reduced in the cytosol. Erythrose 4-phosphate dehydrogenase (EC 1.2.1.72), encoded by HMPREF1318_RS07485. MetaNetX MNXR1822.
- Glyceraldehyde 3-phosphate + L-glutamine + D-ribulose 5-phosphate(2-) → L-glutamate + 3 Water + proton + hydrogenphosphate + Pyridoxal 5-phosphate in the cytosol. Pyridoxine biosynthesis glutamine amidotransferase (EC 2.4.2.-), encoded by HMPREF1318_RS07575 or HMPREF1318_RS07580. MetaNetX MNXR79873.
- L-glutamate + 2-Oxo-3-hydroxy-4-phosphobutanoate ⇌ 2-Oxoglutarate + O-Phospho-4-hydroxy-L-threonine in the cytosol. O-Phospho-4-hydroxy-L-threonine:2-oxoglutarate aminotransferase (EC 2.6.1.52), encoded by HMPREF1318_RS04625. MetaNetX MNXR32039.
- Water + O-Phospho-4-hydroxy-L-threonine → 4-Hydroxy-L-threonine + hydrogenphosphate in the cytosol. 4-Hydroxy-L-threonine synthase (EC 4.2.3.1), encoded by HMPREF1318_RS04590. MetaNetX MNXR239.

Genes: HMPREF1318_RS04590, HMPREF1318_RS07485, HMPREF1318_RS04625, HMPREF1318_RS07575, HMPREF1318_RS07580